Target: C4h2orf42
Organism: Rattus norvegicus (translated from human by orthology)
Evidence: text mining, prediction, high-throughput screens or automatic expansion of pathway diagrams; not curated as such by hand
Identifier: A6IAX1

Text-mined or predicted regulation:
1. Transcription factors without a cited paper, each regulates transcription of C4h2orf42: A0A8I5ZMQ8 [ARACNe-GTEx, PAZAR, DoRothEA confidence D]; A6JCE7, A6KIC0, Cux1, Elk1, Mbd1, Six5, Snapc4, Sox13, Srebf2, Tgif2, Zfx, Zhx2 [ReMap, DoRothEA confidence D]; Ebf1 [ENCODE-proximal]; Egr1 [ENCODE-proximal, PAZAR, DoRothEA confidence D]; Ets1 [JASPAR, PAZAR, DoRothEA confidence C]; Fos, Foxa1, Foxp1, Gata2, Hnf4a, Mitf, Tfap2c, Zfp263 [PAZAR, DoRothEA confidence D]